Nucleotide metabolism > deoxynucleotides > salvage pathway > nucleoside diphosphate kinase
Brassica napus, MapMan bin assignment (PLAZA 5.0)

Identifier: 6.3.2.4
Parent bin: Nucleotide metabolism > deoxynucleotides > salvage pathway

Genes assigned to this bin (13):
- A01p15210
- A02p26430
- A06p29990
- A08p00390
- A09p08210
- A09p21430
- A09p28210
- C01p19140
- C02p42010
- C03p63310
- C03p93000
- C09p09280
- C09p27250
